One subsystem of AGORA2 Brachyspira aalborgi PC3517II, a genome-scale metabolic model of Brachyspira aalborgi PC3517II, version 2.01: 135 reactions and 14 genes.

reaction | equation | compartment | EC | gene rule | PMID
14-methyl-hexa-decanoyl-ACP[acyl-carrier-protein] transferase | 14-methyl-hexa-decanoyl-ACP + CoA <=> acyl carrier protein + fa12coa,Anteiso-C17:0 CoA Anteisoheptadecanoyl-CoA | cytosol | 2.3.1.180 | Brachyspira_aalborgi_PC3517II__.RAST.CDS.2110 | -
2-methylbutanoyl-CoA[acyl-carrier-protein] transferase | 2-methylbutanoyl-CoA(4-) + acyl carrier protein <=> 2-methylbutanoyl-ACP,2-methylbutyryl-ACP + CoA | cytosol | 2.3.1.180 | Brachyspira_aalborgi_PC3517II__.RAST.CDS.2110 | -
12-methyl-tetra-decanoyl-ACP[acyl-carrier-protein] transferase | 12-methyl-tetra-decanoyl-ACP + CoA <=> acyl carrier protein + fa4coa,Anteiso-C15:0 CoA Anteisopentadecanoyl-CoA | cytosol | 2.3.1.180 | Brachyspira_aalborgi_PC3517II__.RAST.CDS.2110 | -
2-methylpropionyl-CoA[acyl-carrier-protein] transferase | acyl carrier protein + isobutyryl-CoA(4-) <=> 2-methylpropionyl-ACP,isobutyryl-ACP + CoA | cytosol | 2.3.1.180 | Brachyspira_aalborgi_PC3517II__.RAST.CDS.2110 | -
14-methyl-pentadecanoyl-ACP[acyl-carrier-protein] transferase | 14-methyl-pentadecanoyl-ACP + CoA <=> acyl carrier protein + fa6coa,Iso-C16:0 CoA Isohexadecanoyl-CoA | cytosol | 2.3.1.180 | Brachyspira_aalborgi_PC3517II__.RAST.CDS.2110 | -
15-methyl-hexa-decanoyl-ACP[acyl-carrier-protein] transferase | 15-methyl-hexa-decanoyl-ACP + CoA <=> acyl carrier protein + fa11coa, Iso-C17:0 CoA Isoheptadecanoyl-CoA | cytosol | 2.3.1.180 | Brachyspira_aalborgi_PC3517II__.RAST.CDS.2110 | -
13-methyl-tetra-decanoyl-ACP[acyl-carrier-protein] transferase | 13-methyl-tetra-decanoyl-ACP + CoA <=> acyl carrier protein + fa3coa,Iso-C15:0 CoA Isopentadecanoyl-CoA | cytosol | 2.3.1.180 | Brachyspira_aalborgi_PC3517II__.RAST.CDS.2110 | -
12-methyl-tridecanoyl-ACP[acyl-carrier-protein] transferase | 12-methyl-tridecanoyl-ACP + CoA <=> acyl carrier protein + fa1coa,Iso-C14:0 CoA Isotetradecanoyl-CoA | cytosol | 2.3.1.180 | Brachyspira_aalborgi_PC3517II__.RAST.CDS.2110 | -
3-methylbutanoyl-CoA[acyl-carrier-protein] transferase | acyl carrier protein + Isovaleryl-CoA <=> 3-methylbutanoyl-ACP,isovaleryl-ACP + CoA | cytosol | 2.3.1.180 | Brachyspira_aalborgi_PC3517II__.RAST.CDS.2110 | -
hexadecanoyl-ACP[acyl-carrier-protein] transferase | CoA + Palmitoyl-ACP (n-C16:0ACP) <=> acyl carrier protein + Palmitoyl-CoA (n-C16:0CoA) | cytosol | 2.3.1.180 | Brachyspira_aalborgi_PC3517II__.RAST.CDS.2110 | -
stearyl-ACP[acyl-carrier-protein] transferase | CoA + Octadecanoyl-ACP (n-C18:0ACP) <=> acyl carrier protein + Stearoyl-CoA (n-C18:0CoA) | cytosol | 2.3.1.180 | Brachyspira_aalborgi_PC3517II__.RAST.CDS.2110 | -
tetradecanoyl-ACP[acyl-carrier-protein] transferase | CoA + Myristoyl-ACP (n-C14:0ACP) <=> acyl carrier protein + Tetradecanoyl-CoA (n-C14:0CoA) | cytosol | 2.3.1.180 | Brachyspira_aalborgi_PC3517II__.RAST.CDS.2110 | -
myristoyl-1-acylglycerol-3-phosphate O-acyltransferase | 1-tetradecanoyl-sn-glycerol 3-phosphate + Tetradecanoyl-CoA (n-C14:0CoA) => CoA + 1,2-ditetradecanoyl-sn-glycerol 3-phosphate | cytosol | 2.3.1.51 | Brachyspira_aalborgi_PC3517II__.RAST.CDS.1120 | -
CDP-diacylglycerol synthetase (n-C14:0) | CTP + H+ + 1,2-ditetradecanoyl-sn-glycerol 3-phosphate => CDP-1,2-ditetradecanoylglycerol + Diphosphate | cytosol | 2.7.7.41 | Brachyspira_aalborgi_PC3517II__.RAST.CDS.1982 | -
Phosphatidylglycerol synthase (n-C14:0) | CDP-1,2-ditetradecanoylglycerol + Glycerol 3-phosphate => CMP + H+ + Phosphatidylglycerophosphate (ditetradecanoyl, n-C14:0) | cytosol | 2.7.8.5 | Brachyspira_aalborgi_PC3517II__.RAST.CDS.2513 | -
stearoyl-1-acylglycerol-3-phosphate O-acyltransferase | 1-octadecanoyl-sn-glycerol 3-phosphate + Stearoyl-CoA (n-C18:0CoA) => CoA + 1,2-dioctadecanoyl-sn-glycerol 3-phosphate | cytosol | 2.3.1.51 | Brachyspira_aalborgi_PC3517II__.RAST.CDS.1120 | -
CDP-diacylglycerol synthetase (n-C18:0) | CTP + H+ + 1,2-dioctadecanoyl-sn-glycerol 3-phosphate => CDP-1,2-dioctadecanoylglycerol + Diphosphate | cytosol | 2.7.7.41 | Brachyspira_aalborgi_PC3517II__.RAST.CDS.1982 | -
Phosphatidylglycerol synthase (n-C18:0) | CDP-1,2-dioctadecanoylglycerol + Glycerol 3-phosphate => CMP + H+ + Phosphatidylglycerophosphate (dioctadecanoyl, n-C18:0) | cytosol | 2.7.8.5 | Brachyspira_aalborgi_PC3517II__.RAST.CDS.2513 | -
phosphatidylglycerol phosphate phosphatase (n-C18:0) | H2O + Phosphatidylglycerophosphate (dioctadecanoyl, n-C18:0) => Phosphatidylglycerol (dioctadecanoyl, n-C18:0) + phosphate | cytosol | 3.1.3.27 | - | -
stearoyl-cardiolipin synthase | 2 Phosphatidylglycerol (dioctadecanoyl, n-C18:0) <=> cardiolipin (tetraoctadecanoyl, n-C18:0) + Glycerol | cytosol | 2.7.8.- | Brachyspira_aalborgi_PC3517II__.RAST.CDS.1878 or Brachyspira_aalborgi_PC3517II__.RAST.CDS.108 | -
myristoyl-cardiolipin synthase | 2 Phosphatidylglycerol (ditetradecanoyl, n-C14:0) <=> cardiolipin (tetratetradecanoyl, n-C14:0) + Glycerol | cytosol | 2.7.8.- | Brachyspira_aalborgi_PC3517II__.RAST.CDS.108 or Brachyspira_aalborgi_PC3517II__.RAST.CDS.1878 | -
palmitoyl-cardiolipin synthase | 2 Phosphatidylglycerol (dihexadecanoyl, n-C16:0) <=> cardiolipin (tetrahexadecanoyl, n-C16:0) + Glycerol | cytosol | 2.7.8.- | Brachyspira_aalborgi_PC3517II__.RAST.CDS.1878 or Brachyspira_aalborgi_PC3517II__.RAST.CDS.108 | -
anteisopentadecanoyl-cardiolipin synthase | 2 Phosphatidylglycerol (12-methyl-tetradecanoyl, anteiso-C15) <=> cardiolipin (12-methyl-tetradecanoyl, anteiso-C15) + Glycerol | cytosol | 2.7.8.- | Brachyspira_aalborgi_PC3517II__.RAST.CDS.108 or Brachyspira_aalborgi_PC3517II__.RAST.CDS.1878 | -
anteisoheptadecanoyl-cardiolipin synthase | 2 Phosphatidylglycerol (14-methyl-hexadecanoyl, anteiso-C17) <=> cardiolipin (14-methyl-hexadecanoyl, anteiso-C17) + Glycerol | cytosol | 2.7.8.- | Brachyspira_aalborgi_PC3517II__.RAST.CDS.1878 or Brachyspira_aalborgi_PC3517II__.RAST.CDS.108 | -
isotetradecanoyl-cardiolipin synthase | 2 Phosphatidylglycerol (12-methyltridecanoyl, iso-C14) <=> cardiolipin (12-methyl-tridecanoyl, iso-C14) + Glycerol | cytosol | 2.7.8.- | Brachyspira_aalborgi_PC3517II__.RAST.CDS.1878 or Brachyspira_aalborgi_PC3517II__.RAST.CDS.108 | -
isopentadecanoyl-cardiolipin synthase | 2 Phosphatidylglycerol (13-methyltetradecanoyl, iso-C15) <=> cardiolipin (13-methyl-tetradecanoyl, iso-C15) + Glycerol | cytosol | 2.7.8.- | Brachyspira_aalborgi_PC3517II__.RAST.CDS.1878 or Brachyspira_aalborgi_PC3517II__.RAST.CDS.108 | -
isohexadecanoyl-cardiolipin synthase | 2 Phosphatidylglycerol (14-methylpentadecanoyl, iso-C16) <=> cardiolipin (14-methyl-pentadecanoyl, iso-C16) + Glycerol | cytosol | 2.7.8.- | Brachyspira_aalborgi_PC3517II__.RAST.CDS.108 or Brachyspira_aalborgi_PC3517II__.RAST.CDS.1878 | -
isoheptadecanoyl-cardiolipin synthase | 2 Phosphatidylglycerol (15-methyl-hexadecanoyl, iso-C17) <=> cardiolipin (15-methyl-hexadecanoyl, iso-C17) + Glycerol | cytosol | 2.7.8.- | Brachyspira_aalborgi_PC3517II__.RAST.CDS.1878 or Brachyspira_aalborgi_PC3517II__.RAST.CDS.108 | -
Glycerol dehydrogenase | Glycerol + NAD+ => glycerone + H+ + NADH | cytosol | 1.1.1.6 | Brachyspira_aalborgi_PC3517II__.RAST.CDS.2 | -
Glycerol Kinase | ATP + Glycerol => ADP + Glycerol 3-phosphate + H+ | cytosol | 2.7.1.30 | Brachyspira_aalborgi_PC3517II__.RAST.CDS.1195 | -
glycerol-3-phosphate acyltransferase (C12:0) | Dodecanoyl-ACP (n-C12:0ACP) + Glycerol 3-phosphate => 1-acyl-sn-glycerol 3-phosphate(2-) + acyl carrier protein | cytosol | 2.3.1.15 | Brachyspira_aalborgi_PC3517II__.RAST.CDS.2139 and Brachyspira_aalborgi_PC3517II__.RAST.CDS.1636 | -
1-tetradecanoyl-sn-glycerol 3-phosphate O-acyltransferase (n-C12:0) | 1-acyl-sn-glycerol 3-phosphate(2-) + Dodecanoyl-ACP (n-C12:0ACP) => acyl carrier protein + 1,2-didodecanoyl-sn-glycerol 3-phosphate | cytosol | 2.3.1.51 | Brachyspira_aalborgi_PC3517II__.RAST.CDS.1120 | -
CDP-diacylglycerol synthetase (n-C12:0) | CTP + H+ + 1,2-didodecanoyl-sn-glycerol 3-phosphate => CDP-1,2-didodecanoylglycerol + Diphosphate | cytosol | 2.7.7.41 | Brachyspira_aalborgi_PC3517II__.RAST.CDS.1982 | -
Phosphatidylglycerol synthase (n-C12:0) | CDP-1,2-didodecanoylglycerol + Glycerol 3-phosphate => CMP + H+ + Phosphatidylglycerophosphate (didodecanoyl, n-C12:0) | cytosol | 2.7.8.5 | Brachyspira_aalborgi_PC3517II__.RAST.CDS.2513 | -
Lysophospholipase L1 (2-acylglycerophosphotidate, n-C12:0) | 1-acyl-sn-glycerol 3-phosphate(2-) + H2O => laurate + Glycerol 3-phosphate + H+ | cytosol | 3.1.1.5 | Brachyspira_aalborgi_PC3517II__.RAST.CDS.851 | -
glycerol-3-phosphate acyltransferase (C14:0) | Glycerol 3-phosphate + Myristoyl-ACP (n-C14:0ACP) => 1-tetradecanoyl-sn-glycerol 3-phosphate + acyl carrier protein | cytosol | 2.3.1.15 | Brachyspira_aalborgi_PC3517II__.RAST.CDS.1636 and Brachyspira_aalborgi_PC3517II__.RAST.CDS.2139 | -
1-tetradecanoyl-sn-glycerol 3-phosphate O-acyltransferase (n-C14:0) | 1-tetradecanoyl-sn-glycerol 3-phosphate + Myristoyl-ACP (n-C14:0ACP) => acyl carrier protein + 1,2-ditetradecanoyl-sn-glycerol 3-phosphate | cytosol | 2.3.1.51 | Brachyspira_aalborgi_PC3517II__.RAST.CDS.1120 | -
Lysophospholipase L1 (2-acylglycerophosphotidate, n-C14:0) | 1-tetradecanoyl-sn-glycerol 3-phosphate + H2O => Glycerol 3-phosphate + H+ + tetradecanoate (n-C14:0) | cytosol | 3.1.1.5 | Brachyspira_aalborgi_PC3517II__.RAST.CDS.851 | -
glycerol-3-phosphate acyltransferase (C14:1) | Glycerol 3-phosphate + cis-tetradec-7-enoyl-[acyl-carrier protein] (n-C14:1) => 1-tetradec-7-enoyl-sn-glycerol 3-phosphate + acyl carrier protein | cytosol | 2.3.1.15 | Brachyspira_aalborgi_PC3517II__.RAST.CDS.1636 and Brachyspira_aalborgi_PC3517II__.RAST.CDS.2139 | -
1-tetradec-7-enoyl-sn-glycerol 3-phosphate O-acyltransferase (n-C14:1) | 1-tetradec-7-enoyl-sn-glycerol 3-phosphate + cis-tetradec-7-enoyl-[acyl-carrier protein] (n-C14:1) => acyl carrier protein + 1,2-ditetradec-7-enoyl-sn-glycerol 3-phosphate | cytosol | 2.3.1.51 | Brachyspira_aalborgi_PC3517II__.RAST.CDS.1120 | -
CDP-diacylglycerol synthetase (n-C14:1) | CTP + H+ + 1,2-ditetradec-7-enoyl-sn-glycerol 3-phosphate => CDP-1,2-ditetradec-7-enoylglycerol + Diphosphate | cytosol | 2.7.7.41 | Brachyspira_aalborgi_PC3517II__.RAST.CDS.1982 | -
Phosphatidylglycerol synthase (n-C14:1) | CDP-1,2-ditetradec-7-enoylglycerol + Glycerol 3-phosphate => CMP + H+ + Phosphatidylglycerophosphate (ditetradec-7-enoyl, n-C14:1) | cytosol | 2.7.8.5 | Brachyspira_aalborgi_PC3517II__.RAST.CDS.2513 | -
Lysophospholipase L1 (2-acylglycerophosphotidate, n-C14:1) | 1-tetradec-7-enoyl-sn-glycerol 3-phosphate + H2O => Glycerol 3-phosphate + H+ + tetradecenoate (n-C14:1) | cytosol | 3.1.1.5 | Brachyspira_aalborgi_PC3517II__.RAST.CDS.851 | -
glycerol-3-phosphate acyltransferase (C16:0) | Glycerol 3-phosphate + Palmitoyl-ACP (n-C16:0ACP) => 1-hexadecanoyl-sn-glycerol 3-phosphate + acyl carrier protein | cytosol | 2.3.1.15 | Brachyspira_aalborgi_PC3517II__.RAST.CDS.1636 and Brachyspira_aalborgi_PC3517II__.RAST.CDS.2139 | -
palmitoyl-1-acylglycerol-3-phosphate O-acyltransferase | 1-hexadecanoyl-sn-glycerol 3-phosphate + Palmitoyl-CoA (n-C16:0CoA) => CoA + 1,2-dihexadecanoyl-sn-glycerol 3-phosphate | cytosol | 2.3.1.51 | Brachyspira_aalborgi_PC3517II__.RAST.CDS.1120 | -
CDP-diacylglycerol synthetase (n-C16:0) | CTP + H+ + 1,2-dihexadecanoyl-sn-glycerol 3-phosphate => CDP-1,2-dihexadecanoylglycerol + Diphosphate | cytosol | 2.7.7.41 | Brachyspira_aalborgi_PC3517II__.RAST.CDS.1982 | -
Phosphatidylglycerol synthase (n-C16:0) | CDP-1,2-dihexadecanoylglycerol + Glycerol 3-phosphate => CMP + H+ + Phosphatidylglycerophosphate (dihexadecanoyl, n-C16:0) | cytosol | 2.7.8.5 | Brachyspira_aalborgi_PC3517II__.RAST.CDS.2513 | -
1-hexadecanoyl-sn-glycerol 3-phosphate O-acyltransferase (n-C16:0) | 1-hexadecanoyl-sn-glycerol 3-phosphate + Palmitoyl-ACP (n-C16:0ACP) => acyl carrier protein + 1,2-dihexadecanoyl-sn-glycerol 3-phosphate | cytosol | 2.3.1.51 | Brachyspira_aalborgi_PC3517II__.RAST.CDS.1120 | -
Lysophospholipase L1 (2-acylglycerophosphotidate, n-C16:0) | 1-hexadecanoyl-sn-glycerol 3-phosphate + H2O => Glycerol 3-phosphate + H+ + Hexadecanoate (n-C16:0) | cytosol | 3.1.1.5 | Brachyspira_aalborgi_PC3517II__.RAST.CDS.851 | -
glycerol-3-phosphate acyltransferase (C16:1) | Glycerol 3-phosphate + cis-hexadec-9-enoyl-[acyl-carrier protein] (n-C16:1) => 1-hexadec-9-enoyl-sn-glycerol 3-phosphate + acyl carrier protein | cytosol | 2.3.1.15 | Brachyspira_aalborgi_PC3517II__.RAST.CDS.1636 and Brachyspira_aalborgi_PC3517II__.RAST.CDS.2139 | -
1-hexadec-7-enoyl-sn-glycerol 3-phosphate O-acyltransferase (n-C16:1) | 1-hexadec-9-enoyl-sn-glycerol 3-phosphate + cis-hexadec-9-enoyl-[acyl-carrier protein] (n-C16:1) => acyl carrier protein + 1,2-dihexadec-9-enoyl-sn-glycerol 3-phosphate | cytosol | 2.3.1.51 | Brachyspira_aalborgi_PC3517II__.RAST.CDS.1120 | -
CDP-diacylglycerol synthetase (n-C16:1) | CTP + H+ + 1,2-dihexadec-9-enoyl-sn-glycerol 3-phosphate => CDP-1,2-dihexadec-9-enoylglycerol + Diphosphate | cytosol | 2.7.7.41 | Brachyspira_aalborgi_PC3517II__.RAST.CDS.1982 | -
Phosphatidylglycerol synthase (n-C16:1) | CDP-1,2-dihexadec-9-enoylglycerol + Glycerol 3-phosphate => CMP + H+ + Phosphatidylglycerophosphate (dihexadec-9-enoyl, n-C16:1) | cytosol | 2.7.8.5 | Brachyspira_aalborgi_PC3517II__.RAST.CDS.2513 | -
Lysophospholipase L1 (2-acylglycerophosphotidate, n-C16:1) | 1-hexadec-9-enoyl-sn-glycerol 3-phosphate + H2O => Glycerol 3-phosphate + H+ + Hexadecenoate (n-C16:1) | cytosol | 3.1.1.5 | Brachyspira_aalborgi_PC3517II__.RAST.CDS.851 | -
glycerol-3-phosphate acyltransferase (C18:0) | Glycerol 3-phosphate + Octadecanoyl-ACP (n-C18:0ACP) => 1-octadecanoyl-sn-glycerol 3-phosphate + acyl carrier protein | cytosol | 2.3.1.15 | Brachyspira_aalborgi_PC3517II__.RAST.CDS.2139 and Brachyspira_aalborgi_PC3517II__.RAST.CDS.1636 | -
1-octadecanoyl-sn-glycerol 3-phosphate O-acyltransferase (n-C18:0) | 1-octadecanoyl-sn-glycerol 3-phosphate + Octadecanoyl-ACP (n-C18:0ACP) => acyl carrier protein + 1,2-dioctadecanoyl-sn-glycerol 3-phosphate | cytosol | 2.3.1.51 | Brachyspira_aalborgi_PC3517II__.RAST.CDS.1120 | -
Lysophospholipase L1 (2-acylglycerophosphotidate, n-C18:0) | 1-octadecanoyl-sn-glycerol 3-phosphate + H2O => Glycerol 3-phosphate + H+ + octadecanoate (n-C18:0) | cytosol | 3.1.1.5 | Brachyspira_aalborgi_PC3517II__.RAST.CDS.851 | -
glycerol-3-phosphate acyltransferase (C18:1) | Glycerol 3-phosphate + cis-octadec-11-enoyl-[acyl-carrier protein] (n-C18:1) => 1-octadec-11-enoyl-sn-glycerol 3-phosphate + acyl carrier protein | cytosol | 2.3.1.15 | Brachyspira_aalborgi_PC3517II__.RAST.CDS.1636 and Brachyspira_aalborgi_PC3517II__.RAST.CDS.2139 | -
1-octadec-7-enoyl-sn-glycerol 3-phosphate O-acyltransferase (n-C18:1) | 1-octadec-11-enoyl-sn-glycerol 3-phosphate + cis-octadec-11-enoyl-[acyl-carrier protein] (n-C18:1) => acyl carrier protein + 1,2-dioctadec-11-enoyl-sn-glycerol 3-phosphate | cytosol | 2.3.1.51 | Brachyspira_aalborgi_PC3517II__.RAST.CDS.1120 | -
CDP-diacylglycerol synthetase (n-C18:1) | CTP + H+ + 1,2-dioctadec-11-enoyl-sn-glycerol 3-phosphate => CDP-1,2-dioctadec-11-enoylglycerol + Diphosphate | cytosol | 2.7.7.41 | Brachyspira_aalborgi_PC3517II__.RAST.CDS.1982 | -
Phosphatidylglycerol synthase (n-C18:1) | CDP-1,2-dioctadec-11-enoylglycerol + Glycerol 3-phosphate => CMP + H+ + Phosphatidylglycerophosphate (dioctadec-11-enoyl, n-C18:1) | cytosol | 2.7.8.5 | Brachyspira_aalborgi_PC3517II__.RAST.CDS.2513 | -
Lysophospholipase L1 (2-acylglycerophosphotidate, n-C18:1) | 1-octadec-11-enoyl-sn-glycerol 3-phosphate + H2O => Glycerol 3-phosphate + H+ + octadecenoate (n-C18:1) | cytosol | 3.1.1.5 | Brachyspira_aalborgi_PC3517II__.RAST.CDS.851 | -
anteisopentadecanoyl-glycerol-3-phosphate O-acyltransferase | fa4coa,Anteiso-C15:0 CoA Anteisopentadecanoyl-CoA + Glycerol 3-phosphate + H+ => 1-anteisopentadecanoyl-sn-glycerol 3-phosphate (12-methyl-tetradecanoyl, anteiso-C15) + CoA | cytosol | 2.3.1.15 | Brachyspira_aalborgi_PC3517II__.RAST.CDS.2139 and Brachyspira_aalborgi_PC3517II__.RAST.CDS.1636 | -
anteisopentadecanoyl-1-acylglycerol-3-phosphate O-acyltransferase | 1-anteisopentadecanoyl-sn-glycerol 3-phosphate (12-methyl-tetradecanoyl, anteiso-C15) + fa4coa,Anteiso-C15:0 CoA Anteisopentadecanoyl-CoA => CoA + H+ + 1,2-dianteisopentadecanoyl-sn-glycerol 3-phosphate (12-methyl-tetradecanoyl, anteiso-C15) | cytosol | 2.3.1.51 | Brachyspira_aalborgi_PC3517II__.RAST.CDS.1120 | -
anteisopentadecanoyl-phosphatidate cytidylyltransferase | CTP + H+ + 1,2-dianteisopentadecanoyl-sn-glycerol 3-phosphate (12-methyl-tetradecanoyl, anteiso-C15) => CDP-1,2-dianteisopentadecanoylglycerol (12-methyl-tetradecanoyl, anteiso-C15) + Diphosphate | cytosol | 2.7.7.41 | Brachyspira_aalborgi_PC3517II__.RAST.CDS.1982 | -
anteisopentadecanoyl-CDPdiacylglycerolsn-glycerol-3-phosphate 3-phosphatidyltransferase | CDP-1,2-dianteisopentadecanoylglycerol (12-methyl-tetradecanoyl, anteiso-C15) + Glycerol 3-phosphate => CMP + H+ + Phosphatidylglycerophosphate (12-methyl-tetradecanoyl, anteiso-C15) | cytosol | 2.7.8.5 | Brachyspira_aalborgi_PC3517II__.RAST.CDS.2513 | -
anteisoheptadecanoyl-glycerol-3-phosphate O-acyltransferase | fa12coa,Anteiso-C17:0 CoA Anteisoheptadecanoyl-CoA + Glycerol 3-phosphate => 1-anteisoheptadecanoyl-sn-glycerol 3-phosphate (14-methyl-hexadecanoyl, anteiso-C17) + CoA | cytosol | 2.3.1.15 | Brachyspira_aalborgi_PC3517II__.RAST.CDS.1636 and Brachyspira_aalborgi_PC3517II__.RAST.CDS.2139 | -
anteisoheptadecanoyl-1-acylglycerol-3-phosphate O-acyltransferase | 1-anteisoheptadecanoyl-sn-glycerol 3-phosphate (14-methyl-hexadecanoyl, anteiso-C17) + fa12coa,Anteiso-C17:0 CoA Anteisoheptadecanoyl-CoA => CoA + 1,2-dianteisoheptadecanoyl-sn-glycerol 3-phosphate (14-methyl-hexadecanoyl, anteiso-C17) | cytosol | 2.3.1.51 | Brachyspira_aalborgi_PC3517II__.RAST.CDS.1120 | -
anteisoheptadecanoyl-phosphatidate cytidylyltransferase | CTP + H+ + 1,2-dianteisoheptadecanoyl-sn-glycerol 3-phosphate (14-methyl-hexadecanoyl, anteiso-C17) => CDP-1,2-dianteisoheptadecanoylglycerol (14-methyl-hexadecanoyl, anteiso-C17) + Diphosphate | cytosol | 2.7.7.41 | Brachyspira_aalborgi_PC3517II__.RAST.CDS.1982 | -
anteisoheptadecanoyl-CDPdiacylglycerolsn-glycerol-3-phosphate 3-phosphatidyltransferase | CDP-1,2-dianteisoheptadecanoylglycerol (14-methyl-hexadecanoyl, anteiso-C17) + Glycerol 3-phosphate => CMP + H+ + Phosphatidylglycerophosphate (14-methyl-hexadecanoyl, anteiso-C17) | cytosol | 2.7.8.5 | Brachyspira_aalborgi_PC3517II__.RAST.CDS.2513 | -
anteisoheptadecanoyl-Phosphatidylglycerophosphate phosphohydrolase | H2O + Phosphatidylglycerophosphate (14-methyl-hexadecanoyl, anteiso-C17) => Phosphatidylglycerol (14-methyl-hexadecanoyl, anteiso-C17) + phosphate | cytosol | 3.1.3.27 | - | -
anteisoheptadecanoyl-CDPdiacylglycerol-serine O-phosphatidyltransferase | CDP-1,2-dianteisoheptadecanoylglycerol (14-methyl-hexadecanoyl, anteiso-C17) + L-serine => CMP + H+ + Phosphatidylserine (14-methyl-hexadecanoyl, anteiso-C17) | cytosol | 2.7.8.8 | - | -
anteisoheptadecanoyl-phosphatidylserine decarboxylase | H+ + Phosphatidylserine (14-methyl-hexadecanoyl, anteiso-C17) => CO2 + Phosphatidylethanolamine (14-methyl-hexadecanoyl, anteiso-C17) | cytosol | 4.1.1.65 | - | -
isotetradecanoyl-glycerol-3-phosphate O-acyltransferase | Glycerol 3-phosphate + H+ + fa1coa,Iso-C14:0 CoA Isotetradecanoyl-CoA => 1-isotetradecanoyl-sn-glycerol 3-phosphate (12-methyl-tridecanoyl, iso-C14) + CoA | cytosol | 2.3.1.15 | Brachyspira_aalborgi_PC3517II__.RAST.CDS.1636 and Brachyspira_aalborgi_PC3517II__.RAST.CDS.2139 | -
isotetradecanoyl-1-acylglycerol-3-phosphate O-acyltransferase | 1-isotetradecanoyl-sn-glycerol 3-phosphate (12-methyl-tridecanoyl, iso-C14) + fa1coa,Iso-C14:0 CoA Isotetradecanoyl-CoA => CoA + H+ + 1,2-diisotetradecanoyl-sn-glycerol 3-phosphate (12-methyl-tridecanoyl, iso-C14) | cytosol | 2.3.1.51 | Brachyspira_aalborgi_PC3517II__.RAST.CDS.1120 | -
isotetradecanoyl-phosphatidate cytidylyltransferase | CTP + H+ + 1,2-diisotetradecanoyl-sn-glycerol 3-phosphate (12-methyl-tridecanoyl, iso-C14) => CDP-1,2-diisotetradecanoylglycerol (12-methyl-tridecanoyl, iso-C14) + Diphosphate | cytosol | 2.7.7.41 | Brachyspira_aalborgi_PC3517II__.RAST.CDS.1982 | -
isotetradecanoyl-CDPdiacylglycerolsn-glycerol-3-phosphate 3-phosphatidyltransferase | CDP-1,2-diisotetradecanoylglycerol (12-methyl-tridecanoyl, iso-C14) + Glycerol 3-phosphate => CMP + H+ + Phosphatidylglycerophosphate (12-methyltridecanoyl, iso-C14) | cytosol | 2.7.8.5 | Brachyspira_aalborgi_PC3517II__.RAST.CDS.2513 | -
isopentadecanoyl-glycerol-3-phosphate O-acyltransferase | Glycerol 3-phosphate + H+ + fa3coa,Iso-C15:0 CoA Isopentadecanoyl-CoA => 1-isopentadecanoyl-sn-glycerol 3-phosphate (13-methyl-tetradecanoyl, iso-C15) + CoA | cytosol | 2.3.1.15 | Brachyspira_aalborgi_PC3517II__.RAST.CDS.1636 and Brachyspira_aalborgi_PC3517II__.RAST.CDS.2139 | -
isopentadecanoyl-1-acylglycerol-3-phosphate O-acyltransferase | 1-isopentadecanoyl-sn-glycerol 3-phosphate (13-methyl-tetradecanoyl, iso-C15) + fa3coa,Iso-C15:0 CoA Isopentadecanoyl-CoA => CoA + H+ + 1,2-diisopentadecanoyl-sn-glycerol 3-phosphate (13-methyl-tetradecanoyl, iso-C15) | cytosol | 2.3.1.51 | Brachyspira_aalborgi_PC3517II__.RAST.CDS.1120 | -
isopentadecanoyl-phosphatidate cytidylyltransferase | CTP + H+ + 1,2-diisopentadecanoyl-sn-glycerol 3-phosphate (13-methyl-tetradecanoyl, iso-C15) => CDP-1,2-diisopentadecanoylglycerol (13-methyl-tetradecanoyl, iso-C15) + Diphosphate | cytosol | 2.7.7.41 | Brachyspira_aalborgi_PC3517II__.RAST.CDS.1982 | -
isopentadecanoyl-CDPdiacylglycerolsn-glycerol-3-phosphate 3-phosphatidyltransferase | CDP-1,2-diisopentadecanoylglycerol (13-methyl-tetradecanoyl, iso-C15) + Glycerol 3-phosphate => CMP + H+ + Phosphatidylglycerophosphate (13-methyltetradecanoyl, iso-C15) | cytosol | 2.7.8.5 | Brachyspira_aalborgi_PC3517II__.RAST.CDS.2513 | -
isohexadecanoyl-glycerol-3-phosphate O-acyltransferase | Glycerol 3-phosphate + H+ + fa6coa,Iso-C16:0 CoA Isohexadecanoyl-CoA => 1-isohexadecanoyl-sn-glycerol 3-phosphate (14-methyl-pentadecanoyl, iso-C16) + CoA | cytosol | 2.3.1.15 | Brachyspira_aalborgi_PC3517II__.RAST.CDS.2139 and Brachyspira_aalborgi_PC3517II__.RAST.CDS.1636 | -
isohexadecanoyl-1-acylglycerol-3-phosphate O-acyltransferase | 1-isohexadecanoyl-sn-glycerol 3-phosphate (14-methyl-pentadecanoyl, iso-C16) + fa6coa,Iso-C16:0 CoA Isohexadecanoyl-CoA => CoA + H+ + 1,2-diisohexadecanoyl-sn-glycerol 3-phosphate (14-methyl-pentadecanoyl, iso-C16) | cytosol | 2.3.1.51 | Brachyspira_aalborgi_PC3517II__.RAST.CDS.1120 | -
isohexadecanoyl-phosphatidate cytidylyltransferase | CTP + H+ + 1,2-diisohexadecanoyl-sn-glycerol 3-phosphate (14-methyl-pentadecanoyl, iso-C16) => CDP-1,2-diisohexadecanoylglycerol (14-methyl-pentadecanoyl, iso-C16) + Diphosphate | cytosol | 2.7.7.41 | Brachyspira_aalborgi_PC3517II__.RAST.CDS.1982 | -
isohexadecanoyl-CDPdiacylglycerolsn-glycerol-3-phosphate 3-phosphatidyltransferase | CDP-1,2-diisohexadecanoylglycerol (14-methyl-pentadecanoyl, iso-C16) + Glycerol 3-phosphate => CMP + H+ + Phosphatidylglycerophosphate (14-methylpentadecanoyl, iso-C16) | cytosol | 2.7.8.5 | Brachyspira_aalborgi_PC3517II__.RAST.CDS.2513 | -
isoheptadecanoyl-glycerol-3-phosphate O-acyltransferase | Glycerol 3-phosphate + fa11coa, Iso-C17:0 CoA Isoheptadecanoyl-CoA => 1-isoheptadecanoyl-sn-glycerol 3-phosphate (15-methyl-hexadecanoyl, iso-C17) + CoA | cytosol | 2.3.1.15 | Brachyspira_aalborgi_PC3517II__.RAST.CDS.1636 and Brachyspira_aalborgi_PC3517II__.RAST.CDS.2139 | -
isoheptadecanoyl-1-acylglycerol-3-phosphate O-acyltransferase | 1-isoheptadecanoyl-sn-glycerol 3-phosphate (15-methyl-hexadecanoyl, iso-C17) + fa11coa, Iso-C17:0 CoA Isoheptadecanoyl-CoA => CoA + 1,2-diisoheptadecanoyl-sn-glycerol 3-phosphate (15-methyl-hexadecanoyl, iso-C17) | cytosol | 2.3.1.51 | Brachyspira_aalborgi_PC3517II__.RAST.CDS.1120 | -
isoheptadecanoyl-phosphatidate cytidylyltransferase | CTP + H+ + 1,2-diisoheptadecanoyl-sn-glycerol 3-phosphate (15-methyl-hexadecanoyl, iso-C17) => CDP-1,2-diisoheptadecanoylglycerol (15-methyl-hexadecanoyl, iso-C17) + Diphosphate | cytosol | 2.7.7.41 | Brachyspira_aalborgi_PC3517II__.RAST.CDS.1982 | -
isoheptadecanoyl-CDPdiacylglycerolsn-glycerol-3-phosphate 3-phosphatidyltransferase | CDP-1,2-diisoheptadecanoylglycerol (15-methyl-hexadecanoyl, iso-C17) + Glycerol 3-phosphate => CMP + H+ + Phosphatidylglycerophosphate (15-methyl-hexadecanoyl, iso-C17) | cytosol | 2.7.8.5 | Brachyspira_aalborgi_PC3517II__.RAST.CDS.2513 | -
isoheptadecanoyl-Phosphatidylglycerophosphate phosphohydrolase | H2O + Phosphatidylglycerophosphate (15-methyl-hexadecanoyl, iso-C17) => Phosphatidylglycerol (15-methyl-hexadecanoyl, iso-C17) + phosphate | cytosol | 3.1.3.27 | - | -
isoheptadecanoyl-CDPdiacylglycerol-serine O-phosphatidyltransferase | CDP-1,2-diisoheptadecanoylglycerol (15-methyl-hexadecanoyl, iso-C17) + L-serine => CMP + H+ + Phosphatidylserine (15-methyl-hexadecanoyl, iso-C17) | cytosol | 2.7.8.8 | - | -
isoheptadecanoyl-phosphatidylserine decarboxylase | H+ + Phosphatidylserine (15-methyl-hexadecanoyl, iso-C17) => CO2 + Phosphatidylethanolamine (15-methyl-hexadecanoyl, iso-C17) | cytosol | 4.1.1.65 | - | -
Glycerol-3-Phosphate Dehydrogenase (NAD) | Glycerol 3-phosphate + NAD+ <=> Dihydroxyacetone phosphate + H+ + NADH | cytosol | 1.1.1.94 | Brachyspira_aalborgi_PC3517II__.RAST.CDS.312 | -
glycerol-3-phosphate dehydrogenase (NADP) | Glycerol 3-phosphate + NADP+ => Dihydroxyacetone phosphate + H+ + NADPH | cytosol | 1.1.1.94 | Brachyspira_aalborgi_PC3517II__.RAST.CDS.312 | -
Phosphatidylserine syntase (n-C18:0) | CDP-1,2-dioctadecanoylglycerol + L-serine => CMP + H+ + phosphatidylserine (dioctadecanoyl, n-C18:0) | cytosol | 2.7.8.8 | - | -
Phosphatidylserine decarboxylase (n-C18:0) | H+ + phosphatidylserine (dioctadecanoyl, n-C18:0) => CO2 + phosphatidylethanolamine (dioctadecanoyl, n-C18:0) | cytosol | 4.1.1.65 | - | -
apolipoprotein N acyl transferase | Acetyl-CoA + H2O + 2,3,4,5-Tetrahydrodipicolinate <=> N Acetyl L 2 amino 6 oxopimelate + CoA | cytosol | 2.3.1.- | Brachyspira_aalborgi_PC3517II__.RAST.CDS.2360 | -
Glycerophosphodiester Phosphodiesterase (Glycerophosphocholine) | sn-Glycero-3-phosphocholine + H2O => Choline + Glycerol 3-phosphate + H+ | cytosol | 3.1.4.2, 3.1.4.46 | Brachyspira_aalborgi_PC3517II__.RAST.CDS.1329 | -
Lysophospholipase L1 (2-acylglycerophosphoethanolamine, n-C12:0) | 1-Acyl-sn-glycero-3-phosphoethanolamine (n-C12:0) + H2O => laurate + sn-Glycero-3-phosphoethanolamine + H+ | cytosol | 3.1.1.5 | Brachyspira_aalborgi_PC3517II__.RAST.CDS.851 | -
Glycerophosphodiester phosphodiesterase (Glycerophosphoethanolamine) | sn-Glycero-3-phosphoethanolamine + H2O => Ethanolamine + Glycerol 3-phosphate + H+ | cytosol | 3.1.4.46 | Brachyspira_aalborgi_PC3517II__.RAST.CDS.1329 | -
Lysophospholipase L1 (2-acylglycerophosphoethanolamine, n-C14:0) | 1-Acyl-sn-glycero-3-phosphoethanolamine (n-C14:0) + H2O => sn-Glycero-3-phosphoethanolamine + H+ + tetradecanoate (n-C14:0) | cytosol | 3.1.1.5 | Brachyspira_aalborgi_PC3517II__.RAST.CDS.851 | -
Lysophospholipase L1 (2-acylglycerophosphoethanolamine, n-C14:1) | 1-Acyl-sn-glycero-3-phosphoethanolamine (n-C14:1) + H2O => sn-Glycero-3-phosphoethanolamine + H+ + tetradecenoate (n-C14:1) | cytosol | 3.1.1.5 | Brachyspira_aalborgi_PC3517II__.RAST.CDS.851 | -
Lysophospholipase L1 (2-acylglycerophosphoethanolamine, n-C16:0) | 1-Acyl-sn-glycero-3-phosphoethanolamine (n-C16:0) + H2O => sn-Glycero-3-phosphoethanolamine + H+ + Hexadecanoate (n-C16:0) | cytosol | 3.1.1.5 | Brachyspira_aalborgi_PC3517II__.RAST.CDS.851 | -
Lysophospholipase L1 (2-acylglycerophosphoethanolamine, n-C16:1) | 1-Acyl-sn-glycero-3-phosphoethanolamine (n-C16:1) + H2O => sn-Glycero-3-phosphoethanolamine + H+ + Hexadecenoate (n-C16:1) | cytosol | 3.1.1.5 | Brachyspira_aalborgi_PC3517II__.RAST.CDS.851 | -
Lysophospholipase L1 (2-acylglycerophosphoethanolamine, n-C18:0) | 1-Acyl-sn-glycero-3-phosphoethanolamine (n-C18:0) + H2O => sn-Glycero-3-phosphoethanolamine + H+ + octadecanoate (n-C18:0) | cytosol | 3.1.1.5 | Brachyspira_aalborgi_PC3517II__.RAST.CDS.851 | -
Lysophospholipase L1 (2-acylglycerophosphoethanolamine, n-C18:1) | 1-Acyl-sn-glycero-3-phosphoethanolamine (n-C18:1) + H2O => sn-Glycero-3-phosphoethanolamine + H+ + octadecenoate (n-C18:1) | cytosol | 3.1.1.5 | Brachyspira_aalborgi_PC3517II__.RAST.CDS.851 | -
Lysophospholipase L1 (2-acylglycerophosphoglycerol, n-C12:0) | 1-Acyl-sn-glycero-3-phosphoglycerol (n-C12:0) + H2O => laurate + Glycerophosphoglycerol + H+ | cytosol | 3.1.1.5 | Brachyspira_aalborgi_PC3517II__.RAST.CDS.851 | -
Glycerophosphodiester phosphodiesterase (Glycerophosphoglycerol) | Glycerophosphoglycerol + H2O => Glycerol 3-phosphate + Glycerol + H+ | cytosol | 3.1.4.46 | Brachyspira_aalborgi_PC3517II__.RAST.CDS.1329 | -
Lysophospholipase L1 (2-acylglycerophosphoglycerol, n-C14:0) | 1-Acyl-sn-glycero-3-phosphoglycerol (n-C14:0) + H2O => Glycerophosphoglycerol + H+ + tetradecanoate (n-C14:0) | cytosol | 3.1.1.5 | Brachyspira_aalborgi_PC3517II__.RAST.CDS.851 | -
Lysophospholipase L1 (2-acylglycerophosphoglycerol, n-C14:1) | 1-Acyl-sn-glycero-3-phosphoglycerol (n-C14:1) + H2O => Glycerophosphoglycerol + H+ + tetradecenoate (n-C14:1) | cytosol | 3.1.1.5 | Brachyspira_aalborgi_PC3517II__.RAST.CDS.851 | -
Lysophospholipase L1 (2-acylglycerophosphoglycerol, n-C16:0) | 1-Acyl-sn-glycero-3-phosphoglycerol (n-C16:0) + H2O => Glycerophosphoglycerol + H+ + Hexadecanoate (n-C16:0) | cytosol | 3.1.1.5 | Brachyspira_aalborgi_PC3517II__.RAST.CDS.851 | -
Lysophospholipase L1 (2-acylglycerophosphoglycerol, n-C16:1) | 1-Acyl-sn-glycero-3-phosphoglycerol (n-C16:1) + H2O => Glycerophosphoglycerol + H+ + Hexadecenoate (n-C16:1) | cytosol | 3.1.1.5 | Brachyspira_aalborgi_PC3517II__.RAST.CDS.851 | -
Lysophospholipase L1 (2-acylglycerophosphoglycerol, n-C18:0) | 1-Acyl-sn-glycero-3-phosphoglycerol (n-C18:0) + H2O => Glycerophosphoglycerol + H+ + octadecanoate (n-C18:0) | cytosol | 3.1.1.5 | Brachyspira_aalborgi_PC3517II__.RAST.CDS.851 | -
Lysophospholipase L1 (2-acylglycerophosphoglycerol, n-C18:1) | 1-Acyl-sn-glycero-3-phosphoglycerol (n-C18:1) + H2O => Glycerophosphoglycerol + H+ + octadecenoate (n-C18:1) | cytosol | 3.1.1.5 | Brachyspira_aalborgi_PC3517II__.RAST.CDS.851 | -
Lysophospholipase L2 (2-acylglycerophosphotidate, n-C12:0) | 2-dodecanoyl-sn-glycerol 3-phosphate + H2O => laurate + Glycerol 3-phosphate + 2 H+ | cytosol | 3.1.1.5 | Brachyspira_aalborgi_PC3517II__.RAST.CDS.851 | -
Lysophospholipase L2 (2-acylglycerophosphotidate, n-C14:0) | 2-tetradecanoyl-sn-glycerol 3-phosphate + H2O => Glycerol 3-phosphate + 2 H+ + tetradecanoate (n-C14:0) | cytosol | 3.1.1.5 | Brachyspira_aalborgi_PC3517II__.RAST.CDS.851 | -
Lysophospholipase L2 (2-acylglycerophosphotidate, n-C14:1) | 2-tetradec-7-enoyl-sn-glycerol 3-phosphate + H2O => Glycerol 3-phosphate + 2 H+ + tetradecenoate (n-C14:1) | cytosol | 3.1.1.5 | Brachyspira_aalborgi_PC3517II__.RAST.CDS.851 | -
Lysophospholipase L2 (2-acylglycerophosphotidate, n-C16:0) | 2-hexadecanoyl-sn-glycerol 3-phosphate + H2O => Glycerol 3-phosphate + 2 H+ + Hexadecanoate (n-C16:0) | cytosol | 3.1.1.5 | Brachyspira_aalborgi_PC3517II__.RAST.CDS.851 | -
Lysophospholipase L2 (2-acylglycerophosphotidate, n-C16:1) | 2-hexadec-9-enoyl-sn-glycerol 3-phosphate + H2O => Glycerol 3-phosphate + 2 H+ + Hexadecenoate (n-C16:1) | cytosol | 3.1.1.5 | Brachyspira_aalborgi_PC3517II__.RAST.CDS.851 | -
Lysophospholipase L2 (2-acylglycerophosphotidate, n-C18:0) | 2-octadecanoyl-sn-glycerol 3-phosphate + H2O => Glycerol 3-phosphate + 2 H+ + octadecanoate (n-C18:0) | cytosol | 3.1.1.5 | Brachyspira_aalborgi_PC3517II__.RAST.CDS.851 | -
Lysophospholipase L2 (2-acylglycerophosphotidate, n-C18:1) | 2-octadec-11-enoyl-sn-glycerol 3-phosphate + H2O => Glycerol 3-phosphate + 2 H+ + octadecenoate (n-C18:1) | cytosol | 3.1.1.5 | Brachyspira_aalborgi_PC3517II__.RAST.CDS.851 | -
Lysophospholipase L2 (2-acylglycerophosphoethanolamine, n-C12:0) | 2-Acyl-sn-glycero-3-phosphoethanolamine (n-C12:0) + H2O => laurate + sn-Glycero-3-phosphoethanolamine + H+ | cytosol | 3.1.1.5 | Brachyspira_aalborgi_PC3517II__.RAST.CDS.851 | -
Lysophospholipase L2 (2-acylglycerophosphoethanolamine, n-C14:0) | 2-Acyl-sn-glycero-3-phosphoethanolamine (n-C14:0) + H2O => sn-Glycero-3-phosphoethanolamine + H+ + tetradecanoate (n-C14:0) | cytosol | 3.1.1.5 | Brachyspira_aalborgi_PC3517II__.RAST.CDS.851 | -
Lysophospholipase L2 (2-acylglycerophosphoethanolamine, n-C14:1) | 2-Acyl-sn-glycero-3-phosphoethanolamine (n-C14:1) + H2O => sn-Glycero-3-phosphoethanolamine + H+ + tetradecenoate (n-C14:1) | cytosol | 3.1.1.5 | Brachyspira_aalborgi_PC3517II__.RAST.CDS.851 | -
Lysophospholipase L2 (2-acylglycerophosphoethanolamine, n-C16:0) | 2-Acyl-sn-glycero-3-phosphoethanolamine (n-C16:0) + H2O => sn-Glycero-3-phosphoethanolamine + H+ + Hexadecanoate (n-C16:0) | cytosol | 3.1.1.5 | Brachyspira_aalborgi_PC3517II__.RAST.CDS.851 | -
Lysophospholipase L2 (2-acylglycerophosphoethanolamine, n-C16:1) | 2-Acyl-sn-glycero-3-phosphoethanolamine (n-C16:1) + H2O => sn-Glycero-3-phosphoethanolamine + H+ + Hexadecenoate (n-C16:1) | cytosol | 3.1.1.5 | Brachyspira_aalborgi_PC3517II__.RAST.CDS.851 | -
Lysophospholipase L2 (2-acylglycerophosphoethanolamine, n-C18:0) | 2-Acyl-sn-glycero-3-phosphoethanolamine (n-C18:0) + H2O => sn-Glycero-3-phosphoethanolamine + H+ + octadecanoate (n-C18:0) | cytosol | 3.1.1.5 | Brachyspira_aalborgi_PC3517II__.RAST.CDS.851 | -
Lysophospholipase L2 (2-acylglycerophosphoethanolamine, n-C18:1) | 2-Acyl-sn-glycero-3-phosphoethanolamine (n-C18:1) + H2O => sn-Glycero-3-phosphoethanolamine + H+ + octadecenoate (n-C18:1) | cytosol | 3.1.1.5 | Brachyspira_aalborgi_PC3517II__.RAST.CDS.851 | -
Lysophospholipase L2 (2-acylglycerophosphoglycerol, n-C12:0) | 2-Acyl-sn-glycero-3-phosphoglycerol (n-C12:0) + H2O => laurate + Glycerophosphoglycerol + H+ | cytosol | 3.1.1.5 | Brachyspira_aalborgi_PC3517II__.RAST.CDS.851 | -
Lysophospholipase L2 (2-acylglycerophosphoglycerol, n-C14:0) | 2-Acyl-sn-glycero-3-phosphoglycerol (n-C14:0) + H2O => Glycerophosphoglycerol + H+ + tetradecanoate (n-C14:0) | cytosol | 3.1.1.5 | Brachyspira_aalborgi_PC3517II__.RAST.CDS.851 | -
Lysophospholipase L2 (2-acylglycerophosphoglycerol, n-C14:1) | 2-Acyl-sn-glycero-3-phosphoglycerol (n-C14:1) + H2O => Glycerophosphoglycerol + H+ + tetradecenoate (n-C14:1) | cytosol | 3.1.1.5 | Brachyspira_aalborgi_PC3517II__.RAST.CDS.851 | -
Lysophospholipase L2 (2-acylglycerophosphoglycerol, n-C16:0) | 2-Acyl-sn-glycero-3-phosphoglycerol (n-C16:0) + H2O => Glycerophosphoglycerol + H+ + Hexadecanoate (n-C16:0) | cytosol | 3.1.1.5 | Brachyspira_aalborgi_PC3517II__.RAST.CDS.851 | -
Lysophospholipase L2 (2-acylglycerophosphoglycerol, n-C16:1) | 2-Acyl-sn-glycero-3-phosphoglycerol (n-C16:1) + H2O => Glycerophosphoglycerol + H+ + Hexadecenoate (n-C16:1) | cytosol | 3.1.1.5 | Brachyspira_aalborgi_PC3517II__.RAST.CDS.851 | -
Lysophospholipase L2 (2-acylglycerophosphoglycerol, n-C18:0) | 2-Acyl-sn-glycero-3-phosphoglycerol (n-C18:0) + H2O => Glycerophosphoglycerol + H+ + octadecanoate (n-C18:0) | cytosol | 3.1.1.5 | Brachyspira_aalborgi_PC3517II__.RAST.CDS.851 | -
Lysophospholipase L2 (2-acylglycerophosphoglycerol, n-C18:1) | 2-Acyl-sn-glycero-3-phosphoglycerol (n-C18:1) + H2O => Glycerophosphoglycerol + H+ + octadecenoate (n-C18:1) | cytosol | 3.1.1.5 | Brachyspira_aalborgi_PC3517II__.RAST.CDS.851 | -

Genes: Brachyspira_aalborgi_PC3517II__.RAST.CDS.2110, Brachyspira_aalborgi_PC3517II__.RAST.CDS.1120, Brachyspira_aalborgi_PC3517II__.RAST.CDS.2360, Brachyspira_aalborgi_PC3517II__.RAST.CDS.108, Brachyspira_aalborgi_PC3517II__.RAST.CDS.1878, Brachyspira_aalborgi_PC3517II__.RAST.CDS.1982, Brachyspira_aalborgi_PC3517II__.RAST.CDS.2139, Brachyspira_aalborgi_PC3517II__.RAST.CDS.1636, Brachyspira_aalborgi_PC3517II__.RAST.CDS.312, Brachyspira_aalborgi_PC3517II__.RAST.CDS.2, Brachyspira_aalborgi_PC3517II__.RAST.CDS.1195, Brachyspira_aalborgi_PC3517II__.RAST.CDS.1329, Brachyspira_aalborgi_PC3517II__.RAST.CDS.851, Brachyspira_aalborgi_PC3517II__.RAST.CDS.2513

Subsystem: Glycerophospholipid metabolism